Pathway: Steroid biosynthesis - Rosa chinensis (China rose)
KEGG pathway rcn00100
Organism: Rosa chinensis (China rose) (Eukaryotes > Plants > Eudicots > Rose family)
Derived from the reference map by orthology, which does not show that the pathway is active here.
Class: Metabolism > Lipid metabolism

## Phytosterol biosynthesis, squalene 2,3-epoxide => campesterol/sitosterol (module M00917, complete in this genome)
Step 1: (S)-2,3-Epoxysqualene <=> Cycloartenol (R03200, EC 5.4.99.8). Catalysed by cycloartenol synthase: 112181444, 112188239, 112197019, 112198839, 112200888, 112200892, 112200893, 112203920.
Step 2: Cycloartenol => 24-Methylidenecycloartanol. Cycloartenol + S-Adenosyl-L-methionine <=> 24-Methylidenecycloartanol + S-Adenosyl-L-homocysteine (R07481, EC 2.1.1.41). Catalysed by sterol 24-C-methyltransferase: 112181939, 112193510.
Step 3: 24-Methylidenecycloartanol => 3beta-Hydroxy-4beta,14alpha-dimethyl-9beta,19-cyclo-5alpha-ergost-24(24(1))-en-4alpha-carboxylate. 24-Methylidenecycloartanol + 6 Ferrocytochrome b5 + 3 Oxygen + 6 H+ <=> 3beta-Hydroxy-4beta,14alpha-dimethyl-9beta,19-cyclo-5alpha-ergost-24(24(1))-en-4alpha-carboxylate + 6 Ferricytochrome b5 + 4 H2O (R12377, EC 1.14.18.10). Catalysed by plant 4,4-dimethylsterol C-4alpha-methyl-monooxygenase: 112177775, 112180715.
Step 4: 3beta-Hydroxy-4beta,14alpha-dimethyl-9beta,19-cyclo-5alpha-ergost-24(24(1))-en-4alpha-carboxylate => Cycloeucalenone. 3beta-Hydroxy-4beta,14alpha-dimethyl-9beta,19-cyclo-5alpha-ergost-24(24(1))-en-4alpha-carboxylate + NAD+ <=> Cycloeucalenone + NADH + CO2 + H+ (R12371, EC 1.1.1.418). Catalysed by plant 3beta-hydroxysteroid-4alpha-carboxylate 3-dehydrogenase: 112171861, 112199072.
Step 5: Cycloeucalenone => Cycloeucalenol. Reaction R12399. No gene is listed for this step.
Step 6: Cycloeucalenol <=> Obtusifoliol (R03775, EC 5.5.1.9). Catalysed by cycloeucalenol cycloisomerase: 112175496.
Step 7: Obtusifoliol => 4alpha-Methyl-5alpha-ergosta-8,14,24(28)-trien-3beta-ol. Obtusifoliol + 3 [Reduced NADPH---hemoprotein reductase] + 3 Oxygen <=> 4alpha-Methyl-5alpha-ergosta-8,14,24(28)-trien-3beta-ol + Formate + 3 [Oxidized NADPH---hemoprotein reductase] + 4 H2O (R05731, EC 1.14.14.154). Catalysed by sterol 14alpha-demethylase: 112197377.
Step 8: 4alpha-Methyl-5alpha-ergosta-8,14,24(28)-trien-3beta-ol => 4alpha-Methylfecosterol. 4alpha-Methyl-5alpha-ergosta-8,14,24(28)-trien-3beta-ol + NADPH + H+ <=> 4alpha-Methylfecosterol + NADP+ (R07483, EC 1.3.1.70). Catalysed by Delta14-sterol reductase: 112195389.
Step 9: 4alpha-Methylfecosterol <=> 24-Methylenelophenol (R07484, EC 5.3.3.5). Catalysed by cholestenol Delta-isomerase: 112198039.
Step 10: 24-Methylenelophenol => 24-Ethylidenelophenol. S-Adenosyl-L-methionine + 24-Methylenelophenol <=> S-Adenosyl-L-homocysteine + 24-Ethylidenelophenol (R05776, EC 2.1.1.143). Catalysed by 24-methylenesterol C-methyltransferase: 112172637, 112196080.
Step 11: 24-Ethylidenelophenol => 4alpha-Carboxy-stigmasta-7,24(24(1))-dien-3beta-ol. 24-Ethylidenelophenol + 6 Ferrocytochrome b5 + 3 Oxygen + 6 H+ <=> 4alpha-Carboxy-stigmasta-7,24(24(1))-dien-3beta-ol + 6 Ferricytochrome b5 + 4 H2O (R12379, EC 1.14.18.11). Catalysed by plant 4alpha-monomethylsterol monooxygenase: 112201412.
Step 12: 4alpha-Carboxy-stigmasta-7,24(24(1))-dien-3beta-ol => Avenastenone. 4alpha-Carboxy-stigmasta-7,24(24(1))-dien-3beta-ol + NAD+ <=> Avenastenone + NADH + CO2 + H+ (R12376, EC 1.1.1.418). Catalysed by plant 3beta-hydroxysteroid-4alpha-carboxylate 3-dehydrogenase: 112171861, 112199072.
Step 13: Avenastenone => Delta7-Avenasterol. Reaction R12401. No gene is listed for this step.
Step 14: Delta7-Avenasterol => 5-Dehydroavenasterol. Delta7-Avenasterol + 2 Ferrocytochrome b5 + Oxygen + 2 H+ <=> 5-Dehydroavenasterol + 2 Ferricytochrome b5 + 2 H2O (R07486, EC 1.14.19.20). Catalysed by Delta7-sterol 5-desaturase: 112174786.
Step 15: 5-Dehydroavenasterol <=> Isofucosterol (R07487, EC 1.3.1.21). Catalysed by 7-dehydrocholesterol reductase: 112187284.
Step 16: Isofucosterol => beta-Sitosterol. Isofucosterol + NADPH + H+ <=> beta-Sitosterol + NADP+ (R07488, EC 1.3.1.-). Catalysed by Delta24-sterol reductase: 112200674.
Step 17: From the product of step 9: 24-Methylenelophenol => 3beta-Hydroxyergosta-7,24(24(1))-dien-4alpha-carboxylate. 24-Methylenelophenol + 6 Ferrocytochrome b5 + 3 Oxygen + 6 H+ <=> 3beta-Hydroxyergosta-7,24(24(1))-dien-4alpha-carboxylate + 6 Ferricytochrome b5 + 4 H2O (R12378, EC 1.14.18.11). Catalysed by plant 4alpha-monomethylsterol monooxygenase: 112201412.
Step 18: 3beta-Hydroxyergosta-7,24(24(1))-dien-4alpha-carboxylate => Episterone. 3beta-Hydroxyergosta-7,24(24(1))-dien-4alpha-carboxylate + NAD+ <=> Episterone + NADH + CO2 + H+ (R12375, EC 1.1.1.418). Catalysed by plant 3beta-hydroxysteroid-4alpha-carboxylate 3-dehydrogenase: 112171861, 112199072.
Step 19: Episterone => Episterol. Reaction R12400. No gene is listed for this step.
Step 20: Episterol => 5-Dehydroepisterol. Episterol + 2 Ferrocytochrome b5 + Oxygen + 2 H+ <=> 5-Dehydroepisterol + 2 Ferricytochrome b5 + 2 H2O (R07491, EC 1.14.19.20). Catalysed by Delta7-sterol 5-desaturase: 112174786.
Step 21: 5-Dehydroepisterol <=> 24-Methylenecholesterol (R07492, EC 1.3.1.21). Catalysed by 7-dehydrocholesterol reductase: 112187284.
Step 22: 24-Methylenecholesterol => Campesterol. 24-Methylenecholesterol + NADPH + H+ <=> Campesterol + NADP+ (R07493, EC 1.3.1.-). Catalysed by Delta24-sterol reductase: 112200674.

## Cholesterol biosynthesis, FPP => cholesterol (module M00101, partly present)
Step 1: trans,trans-Farnesyl diphosphate => Presqualene diphosphate. 2 trans,trans-Farnesyl diphosphate <=> Diphosphate + Presqualene diphosphate (R00702, EC 2.5.1.21). Catalysed by farnesyl-diphosphate farnesyltransferase: 112169992.
Step 2: Presqualene diphosphate => Squalene. Presqualene diphosphate + NADPH + H+ <=> Diphosphate + Squalene + NADP+ (R02872, EC 2.5.1.21). Catalysed by farnesyl-diphosphate farnesyltransferase: 112169992.
Step 3: Squalene => (S)-2,3-Epoxysqualene. Squalene + Oxygen + [Reduced NADPH---hemoprotein reductase] <=> (S)-2,3-Epoxysqualene + [Oxidized NADPH---hemoprotein reductase] + H2O (R02874, EC 1.14.14.17). Catalysed by squalene monooxygenase: 112169211, 112172133, 112172174, 112172593, 112173431, 112174075, 112174507, 112175399, 112183737, 112192799, 112192807, 112197445, 112199387, 112199392, 112200311, 112200467.
Step 4: (S)-2,3-Epoxysqualene => Lanosterol. Reaction R03199. No gene is listed for this step.
Step 5: Lanosterol => 4,4-Dimethyl-5alpha-cholesta-8,14,24-trien-3beta-ol. Lanosterol + 3 [Reduced NADPH---hemoprotein reductase] + 3 Oxygen <=> 4,4-Dimethyl-5alpha-cholesta-8,14,24-trien-3beta-ol + Formate + 3 [Oxidized NADPH---hemoprotein reductase] + 4 H2O (R05640, EC 1.14.14.154). Catalysed by sterol 14alpha-demethylase: 112197377.
Step 6: 4,4-Dimethyl-5alpha-cholesta-8,14,24-trien-3beta-ol => 14-Demethyllanosterol. 14-Demethyllanosterol + NADP+ <=> 4,4-Dimethyl-5alpha-cholesta-8,14,24-trien-3beta-ol + NADPH + H+ (R05639, EC 1.3.1.70). Catalysed by Delta14-sterol reductase: 112195389.
Step 7: 14-Demethyllanosterol => 4alpha-Methylzymosterol-4-carboxylate. Reaction R07509. No gene is listed for this step.
Step 8: 4alpha-Methylzymosterol-4-carboxylate => 3-Keto-4-methylzymosterol. Reaction R07494. No gene is listed for this step.
Step 9: 3-Keto-4-methylzymosterol => 4alpha-Methylzymosterol. Reaction R07495. No gene is listed for this step.
Step 10: 4alpha-Methylzymosterol => 4alpha-Carboxy-5alpha-cholesta-8,24-dien-3beta-ol. Reaction R12403. No gene is listed for this step.
Step 11: 4alpha-Carboxy-5alpha-cholesta-8,24-dien-3beta-ol => Zymosterone. Reaction R12404. No gene is listed for this step.
Step 12: Zymosterone => Zymosterol. Reaction R12405. No gene is listed for this step.
Step 13: Zymosterol <=> 5alpha-Cholest-8-en-3beta-ol. Zymosterol + NADPH + H+ <=> 5alpha-Cholest-8-en-3beta-ol + NADP+ (R07498, EC 1.3.1.72). Catalysed by Delta24-sterol reductase: 112200674.
Step 14: 5alpha-Cholest-8-en-3beta-ol => Lathosterol. Lathosterol <=> 5alpha-Cholest-8-en-3beta-ol (R03353, EC 5.3.3.5). Catalysed by cholestenol Delta-isomerase: 112198039.
Step 15: Lathosterol => 7-Dehydrocholesterol. Lathosterol + 2 Ferrocytochrome b5 + Oxygen + 2 H+ <=> 7-Dehydrocholesterol + 2 Ferricytochrome b5 + 2 H2O (R07215, EC 1.14.19.20). Catalysed by Delta7-sterol 5-desaturase: 112174786.
Step 16: 7-Dehydrocholesterol => Cholesterol. Cholesterol + NAD+ <=> 7-Dehydrocholesterol + NADH + H+ (R01451, EC 1.3.1.21). Catalysed by 7-dehydrocholesterol reductase: 112187284. Alternatively: Cholesterol + NADP+ <=> 7-Dehydrocholesterol + NADPH + H+ (R01456, EC 1.3.1.21). Catalysed by 7-dehydrocholesterol reductase: 112187284.

## Further reactions
Zymosterol => Fecosterol. S-Adenosyl-L-methionine + Zymosterol <=> S-Adenosyl-L-homocysteine + Fecosterol (R04427, EC 2.1.1.41). Catalysed by sterol 24-C-methyltransferase: 112181939, 112193510.
beta-Sitosterol => Stigmasterol. beta-Sitosterol + NADPH + H+ + Oxygen <=> Stigmasterol + NADP+ + 2 H2O (R07489, EC 1.14.19.41). Catalysed by sterol 22-desaturase: 112166774.
Episterol => 5,7,24(28)-Ergostatrienol. Episterol + 2 Ferrocytochrome b5 + Oxygen + 2 H+ <=> 5,7,24(28)-Ergostatrienol + 2 Ferricytochrome b5 + 2 H2O (R07505). Catalysed by Delta7-sterol 5-desaturase: 112174786.
24-Methylenecholesterol => 24-epi-Campesterol. 24-Methylenecholesterol + NADPH + H+ <=> 24-epi-Campesterol + NADP+ (R11096, EC 1.3.1.-). Catalysed by Delta24-sterol reductase: 112200674.
24-epi-Campesterol => Brassicasterol. 24-epi-Campesterol + NADPH + H+ + Oxygen <=> Brassicasterol + NADP+ + 2 H2O (R11097, EC 1.14.19.41). Catalysed by sterol 22-desaturase: 112166774.
Lanosterol <=> 24,25-Dihydrolanosterol. Lanosterol + NADPH + H+ <=> 24,25-Dihydrolanosterol + NADP+ (R03689, EC 1.3.1.72). Catalysed by Delta24-sterol reductase: 112200674.
Lanosterol => 4,4-Dimethyl-5alpha-cholesta-8,14,24-trien-3beta-ol. Lanosterol + 6 Reduced ferredoxin + 6 H+ + 3 Oxygen <=> 4,4-Dimethyl-5alpha-cholesta-8,14,24-trien-3beta-ol + Formate + 6 Oxidized ferredoxin + 4 H2O (R12323, EC 1.14.15.36). Catalysed by sterol 14alpha-demethylase: 112197377.
14-Demethyllanosterol <=> 4,4-Dimethyl-5alpha-cholesta-8-en-3beta-ol. 14-Demethyllanosterol + NADPH + H+ <=> 4,4-Dimethyl-5alpha-cholesta-8-en-3beta-ol + NADP+ (R07499, EC 1.3.1.72). Catalysed by Delta24-sterol reductase: 112200674.
Zymosterol <=> 5alpha-Cholesta-7,24-dien-3beta-ol (R04804, EC 5.3.3.5). Catalysed by cholestenol Delta-isomerase: 112198039.
7-Dehydrodesmosterol <=> 7-Dehydrocholesterol. 7-Dehydrodesmosterol + NADPH + H+ <=> 7-Dehydrocholesterol + NADP+ (R07507, EC 1.3.1.72). Catalysed by Delta24-sterol reductase: 112200674.
Lathosterol <=> 5alpha-Cholesta-7,24-dien-3beta-ol. Lathosterol + NADP+ <=> 5alpha-Cholesta-7,24-dien-3beta-ol + NADPH + H+ (R05703, EC 1.3.1.72). Catalysed by Delta24-sterol reductase: 112200674.
Cholesterol <=> Desmosterol. Cholesterol + NADP+ <=> Desmosterol + H+ + NADPH (R01457, EC 1.3.1.72). Catalysed by Delta24-sterol reductase: 112200674.
Cholesterol ester => Cholesterol. Cholesterol ester + H2O <=> Cholesterol + Fatty acid (R01462, EC 3.1.1.13). Catalysed by lysosomal acid lipase/cholesteryl ester hydrolase: 112170286, 112174787, 112184977, 112186820, 112187559, 112188764, 112190690, 112194433, 112194435, 112194437; TAG lipase / steryl ester hydrolase / phospholipase A2 / LPA acyltransferase: 112186325.

## Compounds on the reference map, across all species
Cholesterol; trans,trans-Farnesyl diphosphate; Squalene; (S)-2,3-Epoxysqualene; 7-Dehydrocholesterol; Lathosterol; Calcidiol; Calcitriol; Ergosterol; Lanosterol; beta-Sitosterol; Campesterol; Desmosterol; Cycloartenol; Obtusifoliol; Cycloeucalenol; Cholesterol ester; Presqualene diphosphate; 5alpha-Cholest-8-en-3beta-ol; Fecosterol; 4alpha-Methylzymosterol; 7-Dehydrodesmosterol; 14-Demethyllanosterol; 24,25-Dihydrolanosterol; Zymosterol; 5alpha-Cholesta-7,24-dien-3beta-ol; Ergosta-5,7,22,24(28)-tetraen-3beta-ol; Vitamin D2; Stigmasterol; Vitamin D3; Secalciferol; Brassicasterol; Isofucosterol; 24-Methylidenecycloartanol; 4,4-Dimethyl-5alpha-cholesta-8,14,24-trien-3beta-ol; 4alpha-Methyl-5alpha-ergosta-8,14,24(28)-trien-3beta-ol; 24-Methylenelophenol; 24-Ethylidenelophenol; 4alpha-Methylfecosterol; Episterol; 5-Dehydroepisterol; 24-Methylenecholesterol; Delta7-Avenasterol; 5-Dehydroavenasterol; 4alpha-Methylzymosterol-4-carboxylate; 3-Keto-4-methylzymosterol; 4,4-Dimethyl-5alpha-cholesta-8-en-3beta-ol; Calcitetrol; 24-epi-Campesterol; 4alpha-Carboxy-5alpha-cholesta-8,24-dien-3beta-ol; 3beta-Hydroxy-4beta,14alpha-dimethyl-9beta,19-cyclo-5alpha-ergost-24(24(1))-en-4alpha-carboxylate; 3beta-Hydroxyergosta-7,24(24(1))-dien-4alpha-carboxylate; 4alpha-Carboxy-stigmasta-7,24(24(1))-dien-3beta-ol; Cycloeucalenone; Episterone; Avenastenone; Zymosterone

## Modules complete in this genome
Phytosterol biosynthesis, squalene 2,3-epoxide => campesterol/sitosterol (M00917)

## Related pathways
Terpenoid backbone biosynthesis; Brassinosteroid biosynthesis
